thioredoxin pathway

Organism: Spirodela polyrhiza
Source: SpirodelaCyc enzyme list, placed on PMN pathways by enzyme name (computationally predicted pathway/genome database)

Identifier: THIOREDOX-PWY
Pathway class: Reductant Biosynthesis
Evidence in the reference record: experimental

Summary (from the reference record of this pathway):
General background: Thioredoxins are ubiquitous small proteins, i.e. thiol:disulfide oxidoreductases, which contain a reactive disulfide bridge. Therefore reduced thioredoxins have the ability to regulate a vast number of physiological functions by reducing disulfide bridges on target proteins. The so oxidized thiredoxins are then reduced back by thioredoxin reductases; the cyclic process referred to as thioredoxin system [PMID 15012197]. Thioredoxins are found in different cellular components such as cytosol (TRXh), mitochondria and chloroplasts (TRXm, f, x and y). Those thioredoxins are reduced by different electron donor systems; the chloroplastic thioredoxins using ferredoxin and the cytosolic/mitochondrial thioredoxins NADPH as electron source [PMID 15642341]. About the pathway: Two genes (NTRA, NTRB) encoding cytosolic and mitochondrial isoforms of thioredoxin disulfide reductase have been identified and partially characterized in Arabidopsis thaliana [PMID 8308900]. Using knock-out mutants of Arabidopsis the two genes have been shown to both express two splice variants each, encoding for cytosolic and mitochondrial isoforms. The results indicate that NTRA codes mainly for the cytosolic isoform and NTRB represents the major mitochondrial form [PMID 8308900] [PMID 15642341]. Recently a third isoform NTRC has been identified in rice which counterpart in Arabidopsis thaliana appears to be involved in plant protection against oxidative stress [PMID 15292215].

Reaction steps:
1. an oxidized thioredoxin + NADPH + H+ => a reduced thioredoxin + NADP+ (EC 1.8.1.9; THIOREDOXIN-REDUCT-NADPH-RXN)
   enzyme: thioredoxin reductase, encoded by SPIPO4G0058700, SPIPO22G0011200, SPIPO22G0002100, SPIPO19G0016300, SPIPO10G0017100, SPIPO28G0020800, SPIPO6G0002900, SPIPO3G0040600, SPIPO6G0003000, SPIPO6G0003100, SPIPO1G0104900, SPIPO11G0059800, SPIPO7G0069300, SPIPO26G0023000, SPIPO12G0040300
   follows step 2
2. a reduced thioredoxin + an oxidized electron carrier => an oxidized thioredoxin + a reduced two electron carrier (THIOREDOXIN-RXN)
   no enzyme is linked to this step in the database

Genes (15): SPIPO4G0058700, SPIPO22G0011200, SPIPO22G0002100, SPIPO19G0016300, SPIPO10G0017100, SPIPO28G0020800, SPIPO6G0002900, SPIPO3G0040600, SPIPO6G0003000, SPIPO6G0003100, SPIPO1G0104900, SPIPO11G0059800, SPIPO7G0069300, SPIPO26G0023000, SPIPO12G0040300
